pyridoxal 5'-phosphate salvage I

Organism: Oryza glaberrima
Source: OglaberrimaCyc enzyme list, placed on PMN pathways by enzyme name (computationally predicted pathway/genome database)

Reaction steps:
1. H+ + NADPH + pyridoxal <=> NADP+ + pyridoxine (EC 1.1.1.65; PYRIDOXINE-4-DEHYDROGENASE-RXN)
   enzyme: pyridoxine 4-dehydrogenase, encoded by ORGLA07G0023500, ORGLA07G0023600
2. ATP + pyridoxine => H+ + ADP + pyridoxine 5'-phosphate (EC 2.7.1.35; PNKIN-RXN)
   no enzyme is linked to this step in the database
3. dioxygen + pyridoxine 5'-phosphate => hydrogen peroxide + pyridoxal 5'-phosphate (EC 1.4.3.5; PNPOXI-RXN)
   enzyme: pyridoxine 5'-phosphate oxidase, encoded by ORGLA10G0068100, ORGLA03G0010000
4. ATP + pyridoxamine => H+ + ADP + pyridoxamine 5'-phosphate (EC 2.7.1.35; PYRAMKIN-RXN)
   no enzyme is linked to this step in the database
5. dioxygen + H2O + pyridoxamine 5'-phosphate => ammonium + hydrogen peroxide + pyridoxal 5'-phosphate (EC 1.4.3.5; PMPOXI-RXN)
   enzyme: pyridoxamine 5'-phosphate oxidase, encoded by ORGLA10G0068100, ORGLA03G0010000
6. pyridoxal + ATP => pyridoxal 5'-phosphate + H+ + ADP (EC 2.7.1.35; PYRIDOXKIN-RXN)
   enzyme: pyridoxal kinase, encoded by ORGLA12G0153500

Genes (5): ORGLA07G0023500, ORGLA07G0023600, ORGLA10G0068100, ORGLA03G0010000, ORGLA12G0153500

Identifier: PLPSAL-PWY
Synonyms: vitamin B6 salvage I
Pathway class: Vitamin B6 Biosynthesis
Evidence in the reference record: experimental

Summary (from the reference record of this pathway):
General background: Vitamin B6 (VB6) exists in various forms such as the vitamers pyridoxal, pyridoxine and pyridoxamine from which the corresponding phosphorylated derivatives are formed. The active form of vitamin B6, i.e. pyridoxal 5'-phosphate (PLP) is metabolized via two pathways, the de novo biosynthetic pathway and the salvage pathway (this pathway) [PMID 16157873] [PMID 17512961]. VB6 is of essential importance for the survival of any organism as it acts as coenzyme for many enzymes (e.g. transaminases, decarboxylases, dehydratases, racemases) involved in the metabolism of amino acids [PMID 2192609]. In addition, VB6 has been shown to possess a perceived anti-oxidative property which biological significance however remains to be determined [PMID 10687384]. Animals do not have the metabolic ability to biosynthesize VB6 and have to intake the vitamin in their diet. It has been a subject of research to evaluate the evolution of the biosynthesis of vitamin B6 and derivatives in eubacteria, archaebacteria, and eukaryotes indicating the dynamic nature of this pathway, retention of enzymes/reactions involved in the interconversion of a range of vitamers [PMID 10024608] and the resulting differentiation of heterotrophy among the various species [PMID 15483325]. About the pathway: The pyridoxal 5'-phosphate salvage pathway comprises two main reactions catalyzed by pyridoxal kinase (PK) and pyridoxine 5'-phosphate oxidase (PPOX). The former enzyme catalyzes the transfer of a phosphate group from ATP to the 5-hydroxyl group of the B6 vitamers pyridoxal, pyridoxine and pyridoxamine, hence creating either the final pyridoxal 5'-phosphate (PLP) or the phosphorylated intermediates of pyridoxine and pyridoxamine. The enzyme has been isolated from and partially characterized in Arabidopsis thaliana being shown a close similarity to the structure of the mammalian counterpart enzyme [PMID 12244454]. In addition, pyridoxal kinase from Arabidopsis also was shown to contribute to the regulation of Na(+) and K(+) homeostasis [PMID 11910005] and root hair development in Arabidopsis [PMID 12068103]. The 5'-phosphorylated intermediates of pyridoxine and pyridoxamine are substrates for the bifunctional pyridoxine (pyridoxamine) 5'-phosphate oxidase (PPOX) catalyzing their oxidative conversion to pyridoxal 5'-phosphate (PLP). Two isoforms of this enzyme had been partially purified and characterized from wheat expressing different preferences for either pyridoxine 5'- phosphate alone or for both pyridoxine and pyridoxamine 5'-phosphate [PMID 7138019]. The gene encoding PPOX has also been cloned from Arabidopsis, recombinant expressed and partially characterized. In contrary to pyridoxal kinase (PK) predicted to be a cytosolic protein [PMID 12068103] the gene encoding pyridoxine (pyridoxamine) 5'-phosphate oxidase carries a N-terminal plastidial targeting signal [PMID 17224143].
